Glutathione metabolism in Vibrio gigantis

Class: Sulfur metabolism. Proteins placed by automatic annotation (unreviewed entries).

Member: glutathione gamma-glutamate hydrolase (EC 3.4.19.13); gamma-glutamyltransferase (EC 2.3.2.2). Genes: ggt (F4W18_24980, A0A5M9N1S5)
  glutathione + H2O = L-cysteinylglycine + L-glutamate [RHEA:28807]
  an S-substituted glutathione + H2O = an S-substituted L-cysteinylglycine + L-glutamate [RHEA:59468]
  an N-terminal (5-L-glutamyl)-[peptide] + an alpha-amino acid = 5-L-glutamyl amino acid + an N-terminal L-alpha-aminoacyl-[peptide] [RHEA:23904]
Member: glutathione gamma-glutamate hydrolase (EC 3.4.19.13); gamma-glutamyltransferase (EC 2.3.2.2). Genes: ggt (F4W18_05770, A0A5M9P635)
  an S-substituted glutathione + H2O = an S-substituted L-cysteinylglycine + L-glutamate [RHEA:59468]
  glutathione + H2O = L-cysteinylglycine + L-glutamate [RHEA:28807]
  an N-terminal (5-L-glutamyl)-[peptide] + an alpha-amino acid = 5-L-glutamyl amino acid + an N-terminal L-alpha-aminoacyl-[peptide] [RHEA:23904]
